Malonyl-CoA biosynthesis in Pyricularia grisea

Class: Lipid metabolism. Proteins placed by automatic annotation (unreviewed entries).

Sub-pathway: malonyl-CoA from acetyl-CoA
Step 1 of 1: biotin carboxylase (EC 6.3.4.14); acetyl-CoA carboxylase (EC 6.4.1.2). Genes: PgNI_02109 (A0A6P8BLW0)
  N(6)-biotinyl-L-lysyl-[protein] + hydrogencarbonate + ATP = N(6)-carboxybiotinyl-L-lysyl-[protein] + ADP + phosphate + H(+) [RHEA:13501]
  hydrogencarbonate + acetyl-CoA + ATP = malonyl-CoA + ADP + phosphate + H(+) [RHEA:11308]
